Spermidine biosynthesis in Anoxybacillus tengchongensis

Class: Amine and polyamine biosynthesis. Proteins placed by automatic annotation (unreviewed entries).

Sub-pathway: spermidine from putrescine
Step 1 of 1: spermidine synthase (EC 2.5.1.16). Genes: speE (HNQ82_000996, A0A7W9YPX8), speE (HNQ82_001607, A0A7X0D9J0)
  S-adenosyl 3-(methylsulfanyl)propylamine + putrescine = S-methyl-5'-thioadenosine + spermidine + H(+) [RHEA:12721]
